Organism: Puccinia striiformis. Proteins placed by automatic annotation (unreviewed entries).

Member: gluconokinase (EC 2.7.1.12). Genes: PSHT_08259 (A0A2S4VR68), PSTT_04335 (A0A2S4VT95)
  D-gluconate + ATP = 6-phospho-D-gluconate + ADP + H(+) [RHEA:19433]

Pathway: D-gluconate degradation (carbohydrate acid metabolism) in Puccinia striiformis.
